Organism: Vaginimicrobium propionicum Marseille-P3275T, genome GCF_900155645.1 (Actinomycetota); 6 of 9 orthologous groups of one pathway present.

- FolE, GTP cyclohydrolase I (COG0302; EC 3.5.4.16): CZ356_RS08530 (WP_076389525.1, 200 aa)
  GTP + H2O = 7,8-dihydroneopterin 3'-triphosphate + formate + H(+)
- FolB, Dihydroneopterin aldolase (COG1539; EC 4.1.2.25): CZ356_RS08540 (WP_076389527.1, 117 aa)
  7,8-dihydroneopterin = 6-hydroxymethyl-7,8-dihydropterin + glycolaldehyde
- FolK, 7,8-dihydro-6-hydroxymethylpterin-pyrophosphokinase (COG0801; EC 2.7.6.3): CZ356_RS08545 (WP_076389528.1, 174 aa)
  6-hydroxymethyl-7,8-dihydropterin + ATP = (7,8-dihydropterin-6-yl)methyl diphosphate + AMP + H(+)
- FolP, Dihydropteroate synthase (COG0294; EC 2.5.1.15): CZ356_RS08535 (WP_076389526.1, 270 aa)
  (7,8-dihydropterin-6-yl)methyl diphosphate + 4-aminobenzoate = 7,8-dihydropteroate + diphosphate
- FolC, Folylpolyglutamate synthase/Dihydrofolate synthase (COG0285; EC 6.3.2.12;EC 6.3.2.17): CZ356_RS01195 (WP_076388017.1, 439 aa)
  7,8-dihydropteroate + L-glutamate + ATP = 7,8-dihydrofolate + ADP + phosphate + H(+); (6S)-5,6,7,8-tetrahydrofolyl-(gamma-L-Glu)(n) + L-glutamate + ATP = (6S)-5,6,7,8-tetrahydrofolyl-(gamma-L-Glu)(n+1) + ADP + phosphate + H(+)
- FolA, Dihydrofolate reductase (COG0262; EC 1.5.1.3): CZ356_RS03955 (WP_076388799.1, 168 aa)
  (6S)-5,6,7,8-tetrahydrofolate + NADP(+) = 7,8-dihydrofolate + NADPH + H(+)
Not found in this genome: FolE2 (COG1469), NIF3 (COG0327), PhoA (COG1785)

Pathway or system: Folate biosynthesis.
